# Glycosaminoglycan degradation - Delphinus delphis (saddleback dolphin)
KEGG pathway ddp00531
Organism: Delphinus delphis (saddleback dolphin) (Eukaryotes > Animals > Mammals > Artiodactyla)
Derived from the reference map by orthology, which does not show that the pathway is active here.
Class: Metabolism > Glycan biosynthesis and metabolism

Heparan sulfate degradation (module M00078, complete in this genome):
Step 1: Heparan sulfate <=> (GlcA)2 (GlcN)1 (GlcNAc)1 (LIdoA)1 (S)4. Heparan sulfate + H2O <=> Heparan sulfate + G13034 (R07811, EC 3.2.1.166, 3.2.1.-). Catalysed by heparanase: HPSE (132425362); heparanase 2: HPSE2 (132439722).
Step 2: (GlcA)2 (GlcN)1 (GlcNAc)1 (LIdoA)1 (S)4 => (GlcA)2 (GlcN)1 (GlcNAc)1 (LIdoA)1 (S)3. G13034 + H2O <=> G13035 + Sulfate (R07812, EC 3.1.6.13). Catalysed by iduronate 2-sulfatase: IDS (132418775).
Step 3: (GlcA)2 (GlcN)1 (GlcNAc)1 (LIdoA)1 (S)3 => (GlcA)2 (GlcN)1 (GlcNAc)1 (S)3. G13035 + H2O <=> G13036 + L-Iduronic acid (R07813, EC 3.2.1.76). Catalysed by L-iduronidase: IDUA (132426225).
Step 4: (GlcA)2 (GlcN)1 (GlcNAc)1 (S)3 => (GlcA)2 (GlcN)1 (GlcNAc)1 (S)2. G13036 + H2O <=> G13037 + Sulfate (R07814, EC 3.10.1.1). Catalysed by N-sulfoglucosamine sulfohydrolase: SGSH (132414996).
Step 5: (GlcA)2 (GlcN)1 (GlcNAc)1 (S)2 => (GlcA)2 (GlcNAc)2 (S)2. Acetyl-CoA + G13037 <=> CoA + G13038 (R07815, EC 2.3.1.78). Catalysed by heparan-alpha-glucosaminide N-acetyltransferase: HGSNAT (132417528).
Step 6: (GlcA)2 (GlcNAc)2 (S)2 => (GlcA)2 (GlcNAc)1 (S)2. G13038 + H2O <=> G13039 + N-Acetyl-D-glucosamine (R07816, EC 3.2.1.50). Catalysed by alpha-N-acetylglucosaminidase: NAGLU (132415278).
Step 7: (GlcA)2 (GlcNAc)1 (S)2 => (GlcA)2 (GlcNAc)1 (S)1. Reaction R07817. No gene is listed for this step.
Step 8: (GlcA)2 (GlcNAc)1 (S)1 => (GlcA)1 (GlcNAc)1 (S)1. G13040 + H2O <=> G09660 + D-Glucuronate (R07818, EC 3.2.1.31). Catalysed by beta-glucuronidase: GUSB (132438201).
Step 9: (GlcA)1 (GlcNAc)1 (S)1 => (GlcA)1 (GlcNAc)1. G09660 + H2O <=> G02632 + Sulfate (R07819, EC 3.1.6.14). Catalysed by N-acetylglucosamine-6-sulfatase: GNS (132433854).

Keratan sulfate degradation (module M00079, complete in this genome):
Step 1: Keratan sulfate => (Gal)2 (GlcNAc)2 (S)3. Reaction R07805. No gene is listed for this step.
Step 2: (Gal)2 (GlcNAc)2 (S)3 => (Gal)2 (GlcNAc)2 (S)2. G01945 + H2O <=> G01977 + Sulfate (R07806, EC 3.1.6.4). Catalysed by N-acetylgalactosamine-6-sulfatase: GALNS (132416784).
Step 3: (Gal)2 (GlcNAc)2 (S)2 => (Gal)1 (GlcNAc)2 (S)2. G01977 + H2O <=> G13073 + D-Galactose (R07807, EC 3.2.1.23). Catalysed by beta-galactosidase: GLB1 (132432135).
Step 4: (Gal)1 (GlcNAc)2 (S)2 => (Gal)1 (GlcNAc)2 (S)1. G13073 + H2O <=> G13074 + Sulfate (R07808, EC 3.1.6.14). Catalysed by N-acetylglucosamine-6-sulfatase: GNS.
Step 5: (Gal)1 (GlcNAc)2 (S)1 => (Gal)1 (GlcNAc)1 (S)1. G13074 + H2O <=> G01391 + N-Acetyl-D-glucosamine (R07809, EC 3.2.1.52). Catalysed by hexosaminidase: HEXA (132420848), HEXB (132423499).
- Alternative to steps 4-5: (Gal)1 (GlcNAc)2 (S)2 => (Gal)1 (GlcNAc)1 (S)1. G13073 + H2O <=> G01391 + N-Acetyl-D-glucosamine 6-sulfate (R07810, EC 3.2.1.52). Catalysed by hexosaminidase: HEXA, HEXB.

Dermatan sulfate degradation (module M00076, complete in this genome):
Step 1: Dermatan sulfate => (GalNAc)2 (GlcA)1 (LIdoA)1 (S)3. Reaction R07820. No gene is listed for this step.
Step 2: (GalNAc)2 (GlcA)1 (LIdoA)1 (S)3 => (GalNAc)2 (GlcA)1 (LIdoA)1 (S)2. G13041 + H2O <=> G13042 + Sulfate (R07821, EC 3.1.6.13). Catalysed by iduronate 2-sulfatase: IDS.
Step 3: (GalNAc)2 (GlcA)1 (LIdoA)1 (S)2 => (GalNAc)2 (GlcA)1 (S)2. G13042 + H2O <=> G12336 + L-Iduronic acid (R07822, EC 3.2.1.76). Catalysed by L-iduronidase: IDUA.
Step 4: (GalNAc)2 (GlcA)1 (S)2 => (GalNAc)2 (GlcA)1 (S)1. G12336 + H2O <=> G13043 + Sulfate (R07823, EC 3.1.6.12). Catalysed by arylsulfatase B: ARSB (132423474).
Step 5: (GalNAc)2 (GlcA)1 (S)1 => DWA-2. G13043 + H2O <=> DWA-2 + N-Acetylgalactosamine (R07824, EC 3.2.1.35). Catalysed by hyaluronoglucosaminidase: HYAL4 (132430729), SPAM1 (132430730), HYAL2 (132432321), HYAL1 (132432322).

Further reactions:
- (GalNAc)2 (GlcA)1 (S)2 => DWA-2. G12336 + H2O <=> DWA-2 + N-Acetylgalactosamine 4-sulfate (R07825, EC 3.2.1.35). Catalysed by hyaluronoglucosaminidase: HYAL4, SPAM1, HYAL2, HYAL1.
- Hyaluronic acid => (GlcA)2 (GlcNAc)2. Hyaluronic acid + H2O <=> Hyaluronic acid + G00526 (R10905, EC 3.2.1.35). Catalysed by hyaluronoglucosaminidase: HYAL4, SPAM1, HYAL2, HYAL1.
- (GlcA)2 (GlcNAc)2 => (GlcA)1 (GlcNAc)2. G00526 + H2O <=> G00711 + D-Glucuronate (R10830, EC 3.2.1.31). Catalysed by beta-glucuronidase: GUSB.

Modules complete in this genome:
- Dermatan sulfate degradation (M00076)
- Chondroitin sulfate degradation (M00077)
- Heparan sulfate degradation (M00078)
- Keratan sulfate degradation (M00079)
